Organism: Alsobacter soli. Proteins placed by automatic annotation (unreviewed entries).

Sub-pathway: phosphatidylglycerol from CDP-diacylglycerol
Step 2 of 2: phosphatidylglycerophosphatase (EC 3.1.3.27). Genes: SLNSH_04310 (A0A2T1HXT7)
  a 1,2-diacyl-sn-glycero-3-phospho-(1'-sn-glycero-3'-phosphate) + H2O = a 1,2-diacyl-sn-glycero-3-phospho-(1'-sn-glycerol) + phosphate [RHEA:33751]

Pathway: phosphatidylglycerol biosynthesis (phospholipid metabolism) in Alsobacter soli.
